Organism: Sus scrofa
Source: Rat Genome Database Pathway Ontology annotations
Evidence codes: ISO sequence orthology

Genes annotated directly (2):
- ABCC8 (ATP binding cassette subfamily C member 8): ISO PMID:17259403
- KCNJ11 (potassium inwardly rectifying channel subfamily J member 11): ISO PMID:15565284; ISO PMID:17259403

Pathway: altered insulin secretion pathway
An insulin secretion pathway that deviates from what its normal course should be. Altered insulin secretion has been associated with type 2 diabetes mellitus. Multiple defects are thought to underle malfunctions of insulin secretion; the exact molecular mechanisms are only partially understood.
Identifier: PW:0000677
Parent terms: is a altered glucose homeostasis pathway; is a insulin secretion pathway
